L-leucine biosynthesis in Roseburia faecis

Class: Amino-acid biosynthesis. Proteins placed by automatic annotation (unreviewed entries).

Sub-pathway: L-leucine from 3-methyl-2-oxobutanoate
Step 1 of 4: 2-isopropylmalate synthase (EC 2.3.3.13). Genes: leuA (M72_08801, A0A0M6WS39)
  3-methyl-2-oxobutanoate + acetyl-CoA + H2O = (2S)-2-isopropylmalate + CoA + H(+) [RHEA:21524]
Step 2 of 4: 3-isopropylmalate dehydratase (EC 4.2.1.33). Genes: leuD (M72_05131, A0A0M6WL99), leuC (M72_05121, A0A0M6WNN1)
  (2R,3S)-3-isopropylmalate = (2S)-2-isopropylmalate [RHEA:32287]
Step 3 of 4: 3-isopropylmalate dehydrogenase (EC 1.1.1.85). Genes: leuB (M72_09731, A0A0M6WSH1)
  (2R,3S)-3-isopropylmalate + NAD(+) = 4-methyl-2-oxopentanoate + CO2 + NADH [RHEA:32271]
Step 4 of 4: branched-chain-amino-acid transaminase (EC 2.6.1.42). Genes: M72_16221 (A0A0M6WYT8)
  L-leucine + 2-oxoglutarate = 4-methyl-2-oxopentanoate + L-glutamate [RHEA:18321]
  L-valine + 2-oxoglutarate = 3-methyl-2-oxobutanoate + L-glutamate [RHEA:24813]
  L-isoleucine + 2-oxoglutarate = (S)-3-methyl-2-oxopentanoate + L-glutamate [RHEA:24801]
